Chloroalkane and chloroalkene degradation - Thalassospira tepidiphila
KEGG pathway ttb00625
Organism: Thalassospira tepidiphila (Prokaryotes > Bacteria > Alphaproteobacteria > Thalassospira)
Derived from the reference map by orthology, which does not show that the pathway is active here.
Only part of this genome's gene assignments is listed here.
Class: Metabolism > Xenobiotics biodegradation and metabolism

Reactions
  Formaldehyde => Formate. Formaldehyde + NAD+ + H2O <=> Formate + NADH + H+ (R00604, EC 1.2.1.46). Catalysed by glutathione-independent formaldehyde dehydrogenase: fdh (MACH01_14400).
  Chloroacetaldehyde => Chloroacetic acid. Chloroacetaldehyde + NAD+ + H2O <=> Chloroacetic acid + NADH + H+ (R05286, EC 1.2.1.3). Catalysed by aldehyde dehydrogenase (NAD+): MACH01_08340, MACH01_16420, MACH01_32250.
  trans-3-Chloro-2-propene-1-ol => trans-3-Chloroallyl aldehyde. trans-3-Chloro-2-propene-1-ol + NAD+ <=> trans-3-Chloroallyl aldehyde + NADH + H+ (R05233, EC 1.1.1.1). Catalysed by S-(hydroxymethyl)glutathione dehydrogenase / alcohol dehydrogenase: MACH01_33870; alcohol dehydrogenase, propanol-preferring: adhP (MACH01_12900).
  trans-3-Chloroallyl aldehyde => trans-3-Chloroacrylic acid. trans-3-Chloroallyl aldehyde + H2O <=> trans-3-Chloroacrylic acid + 2 H+ (R05237, EC 1.2.1.3). Catalysed by aldehyde dehydrogenase (NAD+): MACH01_08340, MACH01_16420, MACH01_32250.
  cis-3-Chloro-2-propene-1-ol => cis-3-Chloroallyl aldehyde. cis-3-Chloro-2-propene-1-ol + NAD+ <=> cis-3-Chloroallyl aldehyde + NADH + H+ (R05234, EC 1.1.1.1). Catalysed by S-(hydroxymethyl)glutathione dehydrogenase / alcohol dehydrogenase: MACH01_33870; alcohol dehydrogenase, propanol-preferring: adhP.
  cis-3-Chloroallyl aldehyde => cis-3-Chloroacrylic acid. cis-3-Chloroallyl aldehyde + H2O <=> cis-3-Chloroacrylic acid + 2 H+ (R05238, EC 1.2.1.3). Catalysed by aldehyde dehydrogenase (NAD+): MACH01_08340, MACH01_16420, MACH01_32250.
